Organism: Isoptericola sediminis. Proteins placed by automatic annotation (unreviewed entries).

Sub-pathway: (S)-dihydroorotate from bicarbonate
Step 1 of 3: carbamoyl-phosphate synthase (glutamine-hydrolyzing) (EC 6.3.5.5); glutaminase (EC 3.5.1.2). Genes: carA (HLI28_14510, A0A849KJ54)
  hydrogencarbonate + L-glutamine + 2 ATP + H2O = carbamoyl phosphate + L-glutamate + 2 ADP + phosphate + 2 H(+) [RHEA:18633]
  L-glutamine + H2O = L-glutamate + NH4(+) [RHEA:15889]
Step 1 of 3: carbamoyl-phosphate synthase (glutamine-hydrolyzing) (EC 6.3.5.5); carbamoyl-phosphate synthase (ammonia) (EC 6.3.4.16). Genes: carB (HLI28_14515, A0A849K1X5)
  hydrogencarbonate + L-glutamine + 2 ATP + H2O = carbamoyl phosphate + L-glutamate + 2 ADP + phosphate + 2 H(+) [RHEA:18633]
  hydrogencarbonate + NH4(+) + 2 ATP = carbamoyl phosphate + 2 ADP + phosphate + 2 H(+) [RHEA:18029]
Step 2 of 3: aspartate carbamoyltransferase (EC 2.1.3.2). Genes: pyrB (HLI28_14495, A0A849K8E6)
  carbamoyl phosphate + L-aspartate = N-carbamoyl-L-aspartate + phosphate + H(+) [RHEA:20013]
Step 3 of 3: dihydroorotase (EC 3.5.2.3). Genes: pyrC (HLI28_14500, A0A849K6X0)
  (S)-dihydroorotate + H2O = N-carbamoyl-L-aspartate + H(+) [RHEA:24296]

Sub-pathway: orotate from (S)-dihydroorotate (quinone route)
Step 1 of 1: dihydroorotate dehydrogenase (quinone) (EC 1.3.5.2). Genes: pyrD (HLI28_13410, A0A849KIN4)
  (S)-dihydroorotate + a quinone = orotate + a quinol [RHEA:30187]

Sub-pathway: UMP from orotate
Step 1 of 2: orotate phosphoribosyltransferase (EC 2.4.2.10). Genes: pyrE (HLI28_07580, A0A849JXV3)
  orotidine 5'-phosphate + diphosphate = orotate + 5-phospho-alpha-D-ribose 1-diphosphate [RHEA:10380]
Step 2 of 2: orotidine-5'-phosphate decarboxylase (EC 4.1.1.23). Genes: pyrF (HLI28_14520, A0A849KAD3)
  orotidine 5'-phosphate + H(+) = UMP + CO2 [RHEA:11596]

Pathway: UMP biosynthesis via de novo pathway (pyrimidine metabolism) in Isoptericola sediminis.
